Complex: Predicted complex MAP1A-NOXO1
Organism: Homo sapiens
Complex Portal accession: CPX-14666

Components:
- MAP1A (Microtubule-associated protein 1A, UniProt P78559)
- NOXO1 (NADPH oxidase organizer 1, UniProt Q8NFA2)

hu.MAP: huMAP3_05714.1
Evidence: machine learning method evidence used in automatic assertion (ECO:0008004)